A KEGG organism pathway
Organism: Pseudarthrobacter sulfonivorans (Prokaryotes > Bacteria > Actinomycetota > Pseudarthrobacter)
The steps and any description are KEGG's general ones. This genome's genes are matched to them by orthology.

Reactions
D-Glucose 1-phosphate => dTDP-glucose. dTTP + D-Glucose 1-phosphate <=> Diphosphate + dTDP-glucose (R02328, EC 2.7.7.24). Catalysed by glucose-1-phosphate thymidylyltransferase: AU252_18385.
dTDP-glucose => dTDP-4-oxo-6-deoxy-D-glucose. dTDP-glucose <=> dTDP-4-oxo-6-deoxy-D-glucose + H2O (R06513, EC 4.2.1.46). Catalysed by dTDP-glucose 4,6-dehydratase: AU252_18380.

The pathway described above: Acarbose and validamycin biosynthesis - Pseudarthrobacter sulfonivorans
KEGG pathway psul00525
Class: Metabolism > Biosynthesis of other secondary metabolites
